urate conversion to allantoin I

Organism: Physcomitrella patens
Source: MossCyc enzyme list, placed on PMN pathways by enzyme name (computationally predicted pathway/genome database)

Steps:
1. urate + dioxygen + H2O => (S)-5-hydroxyisourate + hydrogen peroxide (EC 1.7.3.3; URATE-OXIDASE-RXN)
   enzyme: urate hydroxylase, encoded by Pp3c14_15560
2. (S)-5-hydroxyisourate + H2O => (S)-2-oxo-4-hydroxy-4-carboxy-5-ureidoimidazoline + H+ (EC 3.5.2.17; 3.5.2.17-RXN)
   enzyme: 5-hydroxyisourate hydrolase, encoded by Pp3c4_10360
3. H+ + (S)-2-oxo-4-hydroxy-4-carboxy-5-ureidoimidazoline => (S)-(+)-allantoin + CO2 (EC 4.1.1.97; RXN-6201)
   enzyme: 5-hydroxy-2-oxo-4-ureido-2,5-dihydro-1H imidazole-5-carboxylate decarboxylase, encoded by Pp3c4_10360

Genes (2): Pp3c14_15560, Pp3c4_10360

Identifier: PWY-5691
Pathway class: Urate Degradation
Linked pathways: (S)-(+)-allantoin -> Allantoin Degradation
Evidence in the reference record: computational, experimental
References: PMID 1998721

Summary (from the reference record of this pathway):
The purine degradation pathway plays an important role in nitrogen metabolism in most organisms. The final product of de novo purine biosynthesis, IMP, is degraded through sequential enzymatic steps into urate, which contains a high level of nitrogen [PMID 11891236] (see purine nucleotides degradation I (plants)). In most organisms, including some bacteria, plants, and certain animals, urate is metabolized via a common pathway, producing the stereospecific form (S)-(+)-allantoin as the final product [PMID 16317038]. Some organisms that are not able to degrade urate include humans, apes, birds and reptiles [PMID 16462750]. It has previously been thought that allantoin is formed from urate in a single step, catalyzed by sepiapterin reductase. However, it is now established that the process involves three different enzymes [PMID 16462750]. In the first step of the pathway factor-independent urate hydroxylase catalyzes the conversion of urate to 5-hydroxyisourate. 5-hydroxyisourate is relatively unstable, and indeed decomposes in vitro to yield allantoin. However, this spontaneous reaction is unlikely to be physiologically relevant, because spontaneous decomposition yields racemic allantoin, while organisms contain mostly the (S)-(+)-allantoin enantiomer. An enzyme that catalyzes the hydrolysis of the N1-C6 bond of 5-hydroxyisourate, forming 2-oxo-4-hydroxy-4-carboxy-5-ureidoimidazoline, has been discovered and isolated from Glycine max [PMID 10567345]. An enzyme that catalyzes the decarboxylation of 2-oxo-4-hydroxy-4-carboxy-5-ureidoimidazoline to (S)-(+)-allantoin was first discovered in mouse [PMID 16462750] and later purified from Arabidopsis thaliana col[PMID 20167108, 20511299] and Bacillus subtilis [PMID 17567580]. This pathway is part of various metaboilc processes, including both degradative pathways, such as the degradation of purines to glyoxylate and urea or ammonia, and biosynthetic pathways, such as the plant biosynthesis of ureides, which is part of the mechanism used by tropical legumes to trasport the nitrogen fixed by their bacterial symbionts in the root nodules to the rest of the plant (see ureide biosynthesis).
